# External stimuli response > multi-stress > regulatory protein (TSPO)

Organism: Zea mays
Source: MapMan bin assignment (PLAZA 5.0)

Genes assigned to this bin (1):
- LOC100280949 (translocator protein homolog)

Identifier: 26.12.1
Parent bin: External stimuli response > multi-stress
